EMBL GEMs Uliginosibacterium gangwonense DSM 18521: Transport
Organism: Uliginosibacterium gangwonense DSM 18521
78 reactions and 93 genes.
The model file names no subsystems; reactions are grouped by the subsystem or pathway that their identifiers have in BiGG, VMH, KEGG or MetaCyc, so a group may be only a fragment of its pathway.

reaction | equation | compartment | EC | gene rule | PMID
2PGLYCt6: 2 Phosphoglycolate transport inout via proton symport | H+ [extracellular space] + 2-Phosphoglycolate [extracellular space] ⇌ 2-Phosphoglycolate [cytosol] + H+ [cytosol] | several | - | - | -
ALAabc: L-alanine transport via ABC system | ATP [cytosol] + H2O [cytosol] + L-Alanine [extracellular space] → ADP [cytosol] + L-Alanine [cytosol] + H+ [cytosol] + Phosphate [cytosol] | several | - | WP_018604475.1 and WP_018605879.1 and WP_018610720.1 and WP_026258695.1 | -
ARBabc: L-arabinose transport via ABC system | ATP [cytosol] + H2O [cytosol] + L-Arabinose [extracellular space] → ADP [cytosol] + L-Arabinose [cytosol] + H+ [cytosol] + Phosphate [cytosol] | several | 3.6.3.17 | WP_026259052.1 or (WP_018605312.1 and WP_018607331.1 and WP_018608563.1) | -
BUTSabc: Butanesulfonate transport via ABC system | ATP [cytosol] + H2O [cytosol] + Butanesulfonate [extracellular space] → ADP [cytosol] + H+ [cytosol] + Phosphate [cytosol] + Butanesulfonate [cytosol] | several | - | - | -
CD2t4: Cadminum transport out via antiport | Cadmium [cytosol] + H+ [extracellular space] + Potassium [extracellular space] → H+ [cytosol] + Potassium [cytosol] + Cadmium [extracellular space] | several | - | - | -
CITACt: Citrate transport via acetate antiport | Acetate [cytosol] + Citrate [extracellular space] → Citrate [cytosol] + Acetate [extracellular space] | several | - | WP_018609787.1 | -
COabc: Cobalt transport via ABC system | ATP [cytosol] + H2O [cytosol] + Co2+ [extracellular space] → ADP [cytosol] + Co2+ [cytosol] + H+ [cytosol] + Phosphate [cytosol] | several | - | WP_018605130.1 and WP_018605132.1 and WP_083917590.1 | -
CRO4t3: Chromate transport out via proton antiport | H+ [extracellular space] + Chromate [cytosol] → H+ [cytosol] + Chromate [extracellular space] | several | - | WP_018608677.1 | -
Cut1: Copper export via ATPase | ATP [cytosol] + Cu2+ [cytosol] + H2O [cytosol] → ADP [cytosol] + H+ [cytosol] + Phosphate [cytosol] + Cu2+ [extracellular space] | several | 3.6.3.4 | WP_018606618.1 | -
DALAt2r: D-alanine transport via proton symport | D-Alanine [extracellular space] + H+ [extracellular space] ⇌ D-Alanine [cytosol] + H+ [cytosol] | several | - | WP_018610092.1 | -
DEXTRINt2: Dextrin transport in via proton symport | H+ [extracellular space] + Dextrin [extracellular space] → H+ [cytosol] + Dextrin [cytosol] | several | - | - | -
DSERt2: D-serine transport via proton symport | H+ [extracellular space] + D-Serine [extracellular space] ⇌ H+ [cytosol] + D-Serine [cytosol] | several | - | WP_018610092.1 | -
ETHAt6: Ethanolamine transport inout via proton symport | Ethanolamine [extracellular space] + H+ [extracellular space] → Ethanolamine [cytosol] + H+ [cytosol] | several | - | WP_018609606.1 | -
ETHSabc: Ethanesulfonate transport via ABC system | ATP [cytosol] + H2O [cytosol] + Ethanesulfonate [extracellular space] → ADP [cytosol] + H+ [cytosol] + Phosphate [cytosol] + Ethanesulfonate [cytosol] | several | - | - | -
FE2abc: Iron (II) transport via ABC system | ATP [cytosol] + H2O [cytosol] + Fe2+ [extracellular space] → ADP [cytosol] + Fe2+ [cytosol] + H+ [cytosol] + Phosphate [cytosol] | several | - | WP_018607119.1 or WP_018608363.1 | -
FEDCabc: Iron  III  dicitrate transport via ABC system | ATP [cytosol] + H2O [cytosol] + 2 Citrate [extracellular space] + Fe3+ [extracellular space] → ADP [cytosol] + 2 Citrate [cytosol] + Fe3+ [cytosol] + H+ [cytosol] + Phosphate [cytosol] | several | - | WP_018604398.1 | -
FRUpts: D-fructose transport via PEP:Pyr PTS | Phosphoenolpyruvate [cytosol] + D-Fructose [extracellular space] → D-Fructose 1-phosphate [cytosol] + Pyruvate [cytosol] | several | - | WP_018608426.1 or (WP_018610050.1 and WP_018610218.1) or (WP_018606767.1 and WP_018608426.1 and WP_018608447.1) | -
FUMt2r: Fumarate reversible transport via symport | Fumarate [extracellular space] + H+ [extracellular space] ⇌ Fumarate [cytosol] + H+ [cytosol] | several | - | WP_026259446.1 | -
GALCTRt2: Galactarate transport in via proton symport | H+ [extracellular space] + D Galactarate [extracellular space] → H+ [cytosol] + D Galactarate [cytosol] | several | - | WP_018606155.1 | -
GALt2: D galactose transport in via proton symport | D-Galactose [extracellular space] + H+ [extracellular space] → D-Galactose [cytosol] + H+ [cytosol] | several | - | WP_026259164.1 | -
GALURt2r: D-galacturonate transport via proton symport, reversible | D-Galacturonate [extracellular space] + H+ [extracellular space] ⇌ D-Galacturonate [cytosol] + H+ [cytosol] | several | - | WP_018609078.1 | -
GLCURt2r: D-glucuronate transport via proton symport, reversible | D-Glucuronate [extracellular space] + H+ [extracellular space] ⇌ D-Glucuronate [cytosol] + H+ [cytosol] | several | - | WP_018609078.1 | -
GLNabc: L-glutamine transport via ABC system | ATP [cytosol] + H2O [cytosol] + L-Glutamine [extracellular space] → ADP [cytosol] + L-Glutamine [cytosol] + H+ [cytosol] + Phosphate [cytosol] | several | 3.6.3.21 | (WP_018606237.1 and WP_018607206.1 and WP_018609815.1) or (WP_018608295.1 and WP_018609816.1 and WP_083917713.1) | -
GLUabc: L-glutamate transport via ABC system | ATP [cytosol] + H2O [cytosol] + L-Glutamate [extracellular space] → ADP [cytosol] + L-Glutamate [cytosol] + H+ [cytosol] + Phosphate [cytosol] | several | 3.6.3.21 | WP_018609816.1 and WP_026258798.1 | -
GLUt2r: L glutamate transport via proton symport  reversible | L-Glutamate [extracellular space] + H+ [extracellular space] ⇌ L-Glutamate [cytosol] + H+ [cytosol] | several | - | WP_026259446.1 | -
GLUCAN2abc: Glucan transport via ATP transporter | ATP [cytosol] + H2O [cytosol] + Beta-1,3/1,4-glucan (Barley, n=6, Glc beta1->3,4 Glc) [extracellular space] → ADP [cytosol] + H+ [cytosol] + Phosphate [cytosol] + Beta-1,3/1,4-glucan (Barley, n=6, Glc beta1->3,4 Glc) [cytosol] | several | - | - | -
GLUCANabc: Glucan transport via ATP transporter | ATP [cytosol] + H2O [cytosol] + Beta-1,3/1,4-glucan (Barley, n=4, Glc beta1->3,4 Glc) [extracellular space] → ADP [cytosol] + H+ [cytosol] + Phosphate [cytosol] + Beta-1,3/1,4-glucan (Barley, n=4, Glc beta1->3,4 Glc) [cytosol] | several | - | - | -
GLUt4: Na+/glutamate symport | L-Glutamate [extracellular space] + Sodium [extracellular space] → L-Glutamate [cytosol] + Sodium [cytosol] | several | - | WP_026259446.1 | -
GLYBt2r: Glycine betaine transport via proton symport, reversible | Glycine betaine [extracellular space] + H+ [extracellular space] ⇌ Glycine betaine [cytosol] + H+ [cytosol] | several | - | - | -
HDCAt2: Hexadecanoate transport via proton symport | H+ [extracellular space] + Hexadecanoate (n-C16:0) [extracellular space] → H+ [cytosol] + Hexadecanoate (n-C16:0) [cytosol] | several | - | WP_018605083.1 | -
HDCAt2pp: Hexadecanoate transport via proton symport | H+ [periplasm] + Hexadecanoate (n-C16:0) [periplasm] → H+ [cytosol] + Hexadecanoate (n-C16:0) [cytosol] | several | - | WP_018605083.1 or WP_018605411.1 or WP_018609833.1 | -
HISt2r: L histidine reversible transport via proton symport | H+ [extracellular space] + L-Histidine [extracellular space] ⇌ H+ [cytosol] + L-Histidine [cytosol] | several | - | WP_018608847.1 | -
ID3ACALDt: Indoleacetaldehyde transport  extracellular | Indole 3 acetaldehyde [cytosol] ⇌ Indole 3 acetaldehyde [extracellular space] | several | - | - | -
ILEabc: L-isoleucine transport via ABC system | ATP [cytosol] + H2O [cytosol] + L-Isoleucine [extracellular space] → ADP [cytosol] + H+ [cytosol] + L-Isoleucine [cytosol] + Phosphate [cytosol] | several | - | WP_018604475.1 and WP_018605879.1 and WP_018610720.1 and WP_026258695.1 | -
ISTNTabc: Isethionate transport via ABC system | ATP [cytosol] + H2O [cytosol] + Isethionate [extracellular space] → ADP [cytosol] + H+ [cytosol] + Phosphate [cytosol] + Isethionate [cytosol] | several | - | - | -
Kabc: Potassium ABC transporter | ATP [cytosol] + H2O [cytosol] + Potassium [extracellular space] → ADP [cytosol] + H+ [cytosol] + Potassium [cytosol] + Phosphate [cytosol] | several | 3.6.3.12 | WP_018604895.1 and WP_018604896.1 and WP_018604897.1 | -
LACpts: Lactose transport via PEP:Pyr PTS | Phosphoenolpyruvate [cytosol] + Lactose [extracellular space] → Pyruvate [cytosol] + Lactose-6-phosphate [cytosol] | several | - | - | -
LEUabc: L-leucine transport via ABC system | ATP [cytosol] + H2O [cytosol] + L-Leucine [extracellular space] → ADP [cytosol] + H+ [cytosol] + L-Leucine [cytosol] + Phosphate [cytosol] | several | - | WP_018604475.1 and WP_018605879.1 and WP_018610720.1 and WP_026258695.1 | -
LMN2abc: Laminoribiose transport via ABC-transporter | ATP [cytosol] + H2O [cytosol] + Laminaribiose [extracellular space] → ADP [cytosol] + H+ [cytosol] + Phosphate [cytosol] + Laminaribiose [cytosol] | several | - | - | -
LYSt3r: L lysine transport out via proton antiport reversible | L-Lysine [cytosol] + H+ [extracellular space] → H+ [cytosol] + L-Lysine [extracellular space] | several | - | WP_018604538.1 | -
MALt2r: L malate reversible transport via proton symport | H+ [extracellular space] + L-Malate [extracellular space] ⇌ H+ [cytosol] + L-Malate [cytosol] | several | - | WP_026259446.1 | -
MALt4: Namalate symporter | L-Malate [extracellular space] + Sodium [extracellular space] → L-Malate [cytosol] + Sodium [cytosol] | several | - | WP_018609056.1 | -
MALTabc: Maltose transport via ABC system | ATP [cytosol] + H2O [cytosol] + Maltose [extracellular space] → ADP [cytosol] + H+ [cytosol] + Maltose [cytosol] + Phosphate [cytosol] | several | 3.6.3.19 | WP_018605439.1 and WP_018607622.1 and WP_018607626.1 and WP_018609809.1 and WP_026259075.1 | -
MALTHXabc: Maltohexaose transport via ABC system | ATP [cytosol] + H2O [cytosol] + Maltohexaose [extracellular space] → ADP [cytosol] + H+ [cytosol] + Maltohexaose [cytosol] + Phosphate [cytosol] | several | - | WP_018605439.1 and WP_018607622.1 and WP_018607626.1 and WP_018609809.1 and WP_026259075.1 | -
MALTTRabc: Maltotriose transport via ABC system | ATP [cytosol] + H2O [cytosol] + Maltotriose [extracellular space] → ADP [cytosol] + H+ [cytosol] + Maltotriose [cytosol] + Phosphate [cytosol] | several | 3.6.3 | WP_018605439.1 and WP_018607622.1 and WP_018607626.1 and WP_018609809.1 and WP_026259075.1 | -
MANTTRabc: Mannotetraose transport via ABC transporter | ATP [cytosol] + H2O [cytosol] + Mannotetraose [extracellular space] → ADP [cytosol] + H+ [cytosol] + Phosphate [cytosol] + Mannotetraose [cytosol] | several | - | - | -
METabc: L-methionine transport via ABC system | ATP [cytosol] + H2O [cytosol] + L-Methionine [extracellular space] → ADP [cytosol] + H+ [cytosol] + L-Methionine [cytosol] + Phosphate [cytosol] | several | - | (WP_018606240.1 and WP_018606241.1 and WP_018606242.1) or (WP_018607230.1 and WP_018607232.1 and WP_018607234.1) | -
MG2abc: Magnesium transport via ABC system | ATP [cytosol] + H2O [cytosol] + Magnesium [extracellular space] → ADP [cytosol] + H+ [cytosol] + Magnesium [cytosol] + Phosphate [cytosol] | several | 3.6.3.2 | WP_026259056.1 | -
MGt5: Magnesium transport in/out via permease (no H+) | Magnesium [extracellular space] → Magnesium [cytosol] | several | - | WP_018606513.1 or WP_018607722.1 | -
MNt2: Manganese transport in via proton symport | H+ [extracellular space] + Mn2+ [extracellular space] → H+ [cytosol] + Mn2+ [cytosol] | several | - | WP_018605727.1 | -
NIabc: Nickel transport via ABC system | ATP [cytosol] + H2O [cytosol] + Nickel [extracellular space] → ADP [cytosol] + H+ [cytosol] + Nickel [cytosol] + Phosphate [cytosol] | several | 3.6.3.24 | - | -
OCDCAt2: Octadecanoate transport via proton symport | H+ [extracellular space] + Octadecanoate (n-C18:0) [extracellular space] → H+ [cytosol] + Octadecanoate (n-C18:0) [cytosol] | several | - | WP_018605083.1 | -
OCDCAt2pp: Octadecanoate transport via proton symport | H+ [periplasm] + Octadecanoate (n-C18:0) [periplasm] → H+ [cytosol] + Octadecanoate (n-C18:0) [cytosol] | several | - | WP_018609665.1 | -
OCDCEAt2pp: Octadecenoate transport via proton symport | H+ [periplasm] + Octadecenoate (n-C18:1) [periplasm] → H+ [cytosol] + Octadecenoate (n-C18:1) [cytosol] | several | - | WP_018609665.1 | -
PHEt2r: L phenylalanine reversible transport via proton symport | H+ [extracellular space] + L-Phenylalanine [extracellular space] ⇌ H+ [cytosol] + L-Phenylalanine [cytosol] | several | - | WP_018608847.1 | -
PIabc: Phosphate transport via ABC system | ATP [cytosol] + H2O [cytosol] + Phosphate [extracellular space] → ADP [cytosol] + H+ [cytosol] + 2 Phosphate [cytosol] | several | 3.6.3.27 | WP_018608949.1 and WP_018608950.1 and WP_018608951.1 and WP_026259226.1 | -
RAFFINt2: Raffinose transport in via proton symport | H+ [extracellular space] + Raffinose [extracellular space] → H+ [cytosol] + Raffinose [cytosol] | several | - | - | -
RNAMtex: Nicotinamide riboside transport into periplasm | N Ribosylnicotinamide C11H15N2O5 [extracellular space] → N Ribosylnicotinamide C11H15N2O5 [periplasm] | several | - | - | -
RNAMtpp: Nicotinamide riboside transport | N Ribosylnicotinamide C11H15N2O5 [periplasm] → N Ribosylnicotinamide C11H15N2O5 [cytosol] | several | - | WP_018610567.1 | -
RNF: Ferredoxin:NAD oxidoreductase ( 2 protons traslocation) | 3 H+ [cytosol] + NAD+ [cytosol] + Ferredoxin (reduced form 4:2) [cytosol] → NADH [cytosol] + 2 H+ [extracellular space] + Ferredoxin (oxidized form 4:2) [cytosol] | several | - | WP_018609702.1 and WP_018609703.1 and WP_018609704.1 and WP_018609705.1 and WP_018609707.1 and WP_018610432.1 | -
SERt2r: L serine reversible transport via proton symport | H+ [extracellular space] + L-Serine [extracellular space] ⇌ H+ [cytosol] + L-Serine [cytosol] | several | - | WP_018605309.1 or WP_018610092.1 | -
SKMt2 | H+ [extracellular space] + Shikimate [extracellular space] ⇌ H+ [cytosol] + Shikimate [cytosol] | several | - | WP_018608503.1 | -
SO4t2: Sulfate transport in via proton symport | H+ [extracellular space] + Sulfate [extracellular space] → H+ [cytosol] + Sulfate [cytosol] | several | - | WP_018607387.1 | -
St: Sulfur diffusion | Sulfur [extracellular space] ⇌ Sulfur [cytosol] | several | - | none (spontaneous) | -
SULAabc: Sulfoacetate transport via ABC system | ATP [cytosol] + H2O [cytosol] + Sulfoacetate [extracellular space] → ADP [cytosol] + H+ [cytosol] + Phosphate [cytosol] + Sulfoacetate [cytosol] | several | - | - | -
TRPt2r: L tryptophan reversible transport via proton symport | H+ [extracellular space] + L-Tryptophan [extracellular space] ⇌ H+ [cytosol] + L-Tryptophan [cytosol] | several | - | WP_018608847.1 | -
TTDCAt2: Tetradecanoate transport via proton symport | H+ [extracellular space] + Tetradecanoate (n-C14:0) [extracellular space] → H+ [cytosol] + Tetradecanoate (n-C14:0) [cytosol] | several | - | WP_018605083.1 | -
TYRt2r: L tyrosine reversible transport via proton symport | H+ [extracellular space] + L-Tyrosine [extracellular space] ⇌ H+ [cytosol] + L-Tyrosine [cytosol] | several | - | WP_018608847.1 | -
URAt2: Uracil transport in via proton symport | H+ [extracellular space] + Uracil [extracellular space] → H+ [cytosol] + Uracil [cytosol] | several | - | WP_018608957.1 | -
VALabc: L-valine transport via ABC system | ATP [cytosol] + H2O [cytosol] + L-Valine [extracellular space] → ADP [cytosol] + H+ [cytosol] + Phosphate [cytosol] + L-Valine [cytosol] | several | - | WP_018604475.1 and WP_018605879.1 and WP_018610720.1 and WP_026258695.1 | -
XYL3abc: Xylotriose ABC transport | ATP [cytosol] + H2O [cytosol] + Xylotriose [extracellular space] → ADP [cytosol] + H+ [cytosol] + Phosphate [cytosol] + Xylotriose [cytosol] | several | - | - | -
XYLabc: D-xylose transport via ABC system | ATP [cytosol] + H2O [cytosol] + D-Xylose [extracellular space] → ADP [cytosol] + H+ [cytosol] + Phosphate [cytosol] + D-Xylose [cytosol] | several | - | (WP_018608328.1 and WP_018608329.1 and WP_018608330.1) or (WP_018605700.1 and WP_018605702.1 and WP_018607268.1 and WP_018607269.1 and WP_026258853.1) | -
XYLANabc: Oligo-xylan ABC transport | ATP [cytosol] + H2O [cytosol] + Xylan (4 backbone units, 1 glcur side chain) [extracellular space] → ADP [cytosol] + H+ [cytosol] + Phosphate [cytosol] + Xylan (4 backbone units, 1 glcur side chain) [cytosol] | several | - | WP_018605700.1 and WP_018605702.1 and WP_018607268.1 and WP_018607269.1 and WP_026258853.1 | -
XYLBabc: Xylobiose ABC transport | ATP [cytosol] + H2O [cytosol] + Xylobiose [extracellular space] → ADP [cytosol] + H+ [cytosol] + Phosphate [cytosol] + Xylobiose [cytosol] | several | - | - | -
NO2t2r: Nitrite transport in via proton symport, reversible | H+ [extracellular space] + Nitrite [extracellular space] ⇌ H+ [cytosol] + Nitrite [cytosol] | several | - | WP_018609732.1 | -
NO2t3: Nitrite transport out via proton antiport | Nitrite [cytosol] + H+ [extracellular space] → H+ [cytosol] + Nitrite [extracellular space] | several | - | WP_018609732.1 | -
RIBabc: D-ribose transport via ABC system | ATP [cytosol] + H2O [cytosol] + D-Ribose [extracellular space] → ADP [cytosol] + H+ [cytosol] + Phosphate [cytosol] + D-Ribose [cytosol] | several | 3.6.3.17 | (WP_018604927.1 and WP_018605601.1 and WP_018606606.1 and WP_018606611.1) or (WP_018604927.1 and WP_018606606.1 and WP_018606611.1 and WP_018610013.1) or (WP_018605664.1 and WP_018605665.1 and WP_018605666.1 and WP_018605667.1) | -
RIBabc1: D ribose transport out via ABC system | ATP [cytosol] + H2O [cytosol] + D-Ribose [cytosol] → ADP [cytosol] + H+ [cytosol] + Phosphate [cytosol] + D-Ribose [extracellular space] | several | - | WP_018604927.1 and WP_018605601.1 and WP_018606606.1 and WP_018606611.1 | -